Homologous recombination - Tunicatimonas pelagia
KEGG pathway tpel03440
Organism: Tunicatimonas pelagia (Prokaryotes > Bacteria > Bacteroidota > Tunicatimonas)
Derived from the reference map by orthology, which does not show that the pathway is active here.
Class: Genetic Information Processing > Replication and repair

[Genes]
* recJ (P0M28_09370): single-stranded-DNA-specific exonuclease RecJ [K07462; EC 3.1.-.-]
* P0M28_06165: single-stranded DNA-binding protein [K03111]
* ssb (P0M28_14635): single-stranded DNA-binding protein [K03111]
* P0M28_24250: DNA replication/repair protein RecF [K03629]
* recO (P0M28_05840): DNA repair protein RecO [K03584]
* recR (P0M28_22565): recombination mediator RecR [K06187]
* recA (P0M28_04930): recombinase RecA [K03553]
* polA (P0M28_16950): DNA polymerase I [K02335; EC 2.7.7.7]
* ruvA (P0M28_17615): Holliday junction branch migration protein RuvA [K03550]
* ruvB (P0M28_09455): Holliday junction branch migration DNA helicase RuvB [K03551; EC 5.6.2.4]
* ruvC (P0M28_05000): crossover junction endodeoxyribonuclease RuvC [K01159; EC 3.1.21.10]
* P0M28_11375: ATP-binding protein [K03655; EC 5.6.2.4]
* recG (P0M28_19005): ATP-dependent DNA helicase RecG [K03655; EC 5.6.2.4]
* dnaN (P0M28_21910): DNA polymerase III subunit beta [K02338; EC 2.7.7.7]
* P0M28_12845: DNA polymerase III subunit gamma/tau [K02343; EC 2.7.7.7]
* holA (P0M28_23210): DNA polymerase III subunit delta [K02340; EC 2.7.7.7]
* P0M28_06995: DNA polymerase III subunit delta [K02341; EC 2.7.7.7]
* P0M28_25070: 3'-5' exonuclease [K02342; EC 2.7.7.7]
* P0M28_25755: 3'-5' exonuclease [K02342; EC 2.7.7.7]
* P0M28_28875: 3'-5' exonuclease [K02342; EC 2.7.7.7]
* priA (P0M28_17130): primosomal protein N' [K04066; EC 5.6.2.4]
